Organism: Novosphingobium fluoreni. Proteins placed by automatic annotation (unreviewed entries).

Sub-pathway: L-homocysteine from S-adenosyl-L-homocysteine
Step 1 of 1: adenosylhomocysteinase (EC 3.13.2.1). Genes: ahcY (GGR39_002476, A0A7W6C4P4)
  S-adenosyl-L-homocysteine + H2O = L-homocysteine + adenosine [RHEA:21708]

Pathway: L-homocysteine biosynthesis (amino-acid biosynthesis) in Novosphingobium fluoreni.
